# Glutathione metabolism - Enterobacter huaxiensis
KEGG pathway ehu00480
Organism: Enterobacter huaxiensis (Prokaryotes > Bacteria > Enterobacteria > Enterobacter)
Genes are placed on KEGG's reference pathway by orthology. The organism may not use every step.
Class: Metabolism > Metabolism of other amino acids

## Glutathione biosynthesis, glutamate => glutathione (module M00118, complete in this genome)
Step 1: L-Glutamate => gamma-L-Glutamyl-L-cysteine. ATP + L-Glutamate + L-Cysteine <=> ADP + Orthophosphate + gamma-L-Glutamyl-L-cysteine (R00894, EC 6.3.2.2). Catalysed by glutamate---cysteine ligase: gshA (D5067_0005305); glutamate---cysteine ligase / carboxylate-amine ligase: D5067_0017165.
Step 2: gamma-L-Glutamyl-L-cysteine => Glutathione. ATP + gamma-L-Glutamyl-L-cysteine + Glycine <=> ADP + Orthophosphate + Glutathione (R00497, EC 6.3.2.3). Catalysed by glutathione synthase: gshB (D5067_0003935).

## Further reactions
  5-Oxoproline => L-Glutamate. ATP + 5-Oxoproline + 2 H2O <=> ADP + Orthophosphate + L-Glutamate (R00251, EC 3.5.2.9). Catalysed by 5-oxoprolinase (ATP-hydrolysing) subunit A: pxpA (D5067_0016325); 5-oxoprolinase (ATP-hydrolysing) subunit B: pxpB (D5067_0016335); 5-oxoprolinase (ATP-hydrolysing) subunit C: D5067_0016330.
  NADPH + Glutathione disulfide => NADP+ + Glutathione. 2 Glutathione + NADP+ <=> Glutathione disulfide + NADPH + H+ (R00115, EC 1.8.1.7). Catalysed by glutathione reductase (NADPH): gorA (D5067_0001255).
  Glutathione => Glutathione disulfide. Hydrogen peroxide + 2 Glutathione <=> Glutathione disulfide + 2 H2O (R00274, EC 1.11.1.9). Catalysed by glutathione peroxidase: D5067_0013525.
  Glutathione => Cys-Gly + L-Glutamate. Glutathione + H2O <=> Cys-Gly + L-Glutamate (R00494, EC 3.4.19.13). Catalysed by gamma-glutamyltranspeptidase / glutathione hydrolase: D5067_0001525, D5067_0018440.
  Cys-Gly => Glycine + L-Cysteine. Cys-Gly + H2O <=> L-Cysteine + Glycine (R00899, EC 3.4.11.1, 3.4.11.2, 3.4.11.23, 3.4.13.-). Catalysed by leucyl aminopeptidase: pepA (D5067_0002575), D5067_0006475; aminopeptidase N: pepN (D5067_0015080); dipeptidase D: pepD (D5067_0018370); PepB aminopeptidase: pepB (D5067_0006255).
  Glutathione + L-Amino acid => (5-L-Glutamyl)-L-amino acid + Cys-Gly. Glutathione + L-Amino acid <=> Cys-Gly + (5-L-Glutamyl)-L-amino acid (R01262, EC 2.3.2.2). Catalysed by gamma-glutamyltranspeptidase / glutathione hydrolase: D5067_0001525, D5067_0018440.
  Spermidine + Glutathione => Glutathionylspermidine. ATP + Glutathione + Spermidine <=> ADP + Orthophosphate + Glutathionylspermidine (R01917, EC 6.3.1.8). Catalysed by glutathionylspermidine amidase/synthetase: D5067_0003750.
  Glutathionylspermidine => Spermidine + Glutathione. Glutathionylspermidine + H2O <=> Glutathione + Spermidine (R01918, EC 3.5.1.78). Catalysed by glutathionylspermidine amidase/synthetase: D5067_0003750.
  RX + Glutathione => R-S-Glutathione. RX + Glutathione <=> Halide + R-S-Glutathione (R03522, EC 2.5.1.18). Catalysed by glutathione S-transferase: D5067_0007185, gstA (D5067_0013100), D5067_0015670, D5067_0021470.
  R-S-Glutathione => R-S-Cysteinylglycine + L-Glutamate. R-S-Glutathione + H2O <=> R-S-Cysteinylglycine + L-Glutamate (R03916, EC 2.3.2.2). Catalysed by gamma-glutamyltranspeptidase / glutathione hydrolase: D5067_0001525, D5067_0018440.
  R-S-Cysteinylglycine => S-Substituted L-cysteine + Glycine. R-S-Cysteinylglycine + H2O <=> S-Substituted L-cysteine + Glycine (R04951, EC 3.4.11.1, 3.4.11.2, 3.4.11.23, 3.4.13.-). Catalysed by leucyl aminopeptidase: pepA, D5067_0006475; aminopeptidase N: pepN; dipeptidase D: pepD; PepB aminopeptidase: pepB.
  Glutathione <=> Cys-Gly + 5-Oxoproline (R11861, EC 4.3.2.7). Catalysed by glutathione-specific gamma-glutamylcyclotransferase: D5067_0010045.
  NADP+ => NADPH. Isocitrate + NADP+ <=> 2-Oxoglutarate + CO2 + NADPH + H+ (R00267, EC 1.1.1.42). Catalysed by isocitrate dehydrogenase: D5067_0013940.
  NADP+ => NADPH. 6-Phospho-D-gluconate + NADP+ <=> D-Ribulose 5-phosphate + CO2 + NADPH + H+ (R01528, EC 1.1.1.44). Catalysed by 6-phosphogluconate dehydrogenase: gndA (D5067_0008485).
  NADP+ => NADPH. beta-D-Glucose 6-phosphate + NADP+ <=> D-Glucono-1,5-lactone 6-phosphate + NADPH + H+ (R02736, EC 1.1.1.363, 1.1.1.49). Catalysed by glucose-6-phosphate 1-dehydrogenase: zwf (D5067_0009345).
  L-Ornithine => Putrescine. L-Ornithine <=> Putrescine + CO2 (R00670, EC 4.1.1.17). Catalysed by ornithine decarboxylase: D5067_0003800, speF (D5067_0016390).
  Putrescine => Spermidine. S-Adenosylmethioninamine + Putrescine <=> 5'-Methylthioadenosine + Spermidine (R01920, EC 2.5.1.16). Catalysed by spermidine synthase: speE (D5067_0019070).
  Cadaverine => Aminopropylcadaverine. S-Adenosylmethioninamine + Cadaverine <=> 5'-Methylthioadenosine + Aminopropylcadaverine (R08359, EC 2.5.1.16). Catalysed by spermidine synthase: speE.

## Compounds on the reference map, across all species
NADPH; NADP+; Acetyl-CoA; L-Glutamate; Glycine; Glutathione; Ascorbate; L-Ornithine; L-Cysteine; Glutathione disulfide; Putrescine; L-Amino acid; Spermidine; gamma-L-Glutamyl-L-cysteine; Spermine; RX; Cys-Gly; Cadaverine; 5-Oxoproline; Trypanothione; R-S-Glutathione; Trypanothione disulfide; Bis-gamma-glutamylcystine; (5-L-Glutamyl)-L-amino acid; Dehydroascorbate; S-Substituted L-cysteine; S-Substituted N-acetyl-L-cysteine; R-S-Cysteinylglycine; Glutathionylspermidine; Glutathionylspermine; Bis(glutathionyl)spermine; Bis(glutathionyl)spermine disulfide; Aminopropylcadaverine; Glutathionylaminopropylcadaverine; Homotrypanothione; Homotrypanothione disulfide; Tryparedoxin; Tryparedoxin disulfide

## Modules complete in this genome
  Glutathione biosynthesis, glutamate => glutathione (M00118)

## Related pathways
  Arginine biosynthesis; Alanine, aspartate and glutamate metabolism; Cysteine and methionine metabolism; Taurine and hypotaurine metabolism; Cyanoamino acid metabolism
